Phvul.009G070800 targets
Phaseolus vulgaris, PlantRegMap

Method: promoter motif matches that lie in conserved elements or pass the FunTFBS conservation filter

Targets with a functional binding site (FunTFBS) (34):
Phvul.001G000400, Phvul.001G056200, Phvul.001G168800, Phvul.002G052400, Phvul.002G053100, Phvul.002G093200, Phvul.002G100300, Phvul.002G150200, Phvul.002G182100, Phvul.002G261700, Phvul.002G285700, Phvul.003G097900, Phvul.003G112500, Phvul.003G200600, Phvul.003G227000, Phvul.004G126600, Phvul.004G139400, Phvul.005G028300, Phvul.005G065800, Phvul.005G109300, Phvul.005G141400, Phvul.005G152700, Phvul.007G001700, Phvul.007G147100, Phvul.007G148200,
Phvul.007G156200, Phvul.007G221600, Phvul.007G225700, Phvul.008G003900, Phvul.008G029000, Phvul.008G036600, Phvul.009G041800, Phvul.009G069300, Phvul.011G182700

Targets with a motif in a conserved element (334):
Phvul.001G008200, Phvul.001G009800, Phvul.001G010100, Phvul.001G016500, Phvul.001G026700, Phvul.001G027200, Phvul.001G034200, Phvul.001G039400, Phvul.001G050300, Phvul.001G051700, Phvul.001G053900, Phvul.001G081000, Phvul.001G083300, Phvul.001G089100, Phvul.001G115000, Phvul.001G117800, Phvul.001G126600, Phvul.001G129500, Phvul.001G140200, Phvul.001G140900, Phvul.001G150800, Phvul.001G159700, Phvul.001G171100, Phvul.001G183200, Phvul.001G197100,
Phvul.001G199600, Phvul.001G199700, Phvul.001G203300, Phvul.001G219500, Phvul.001G223600, Phvul.001G234000, Phvul.001G234200, Phvul.001G248500, Phvul.001G253500, Phvul.001G254000, Phvul.001G262600, Phvul.002G008200, Phvul.002G016900, Phvul.002G017600, Phvul.002G030200, Phvul.002G030800, Phvul.002G031900, Phvul.002G042800, Phvul.002G052800, Phvul.002G062600, Phvul.002G064200, Phvul.002G071300, Phvul.002G083100, Phvul.002G085000, Phvul.002G085700,
Phvul.002G095800, Phvul.002G101900, Phvul.002G102800, Phvul.002G107100, Phvul.002G119700, Phvul.002G131300, Phvul.002G133200, Phvul.002G137000, Phvul.002G140700, Phvul.002G142800, Phvul.002G173000, Phvul.002G181200, Phvul.002G183200, Phvul.002G250700, Phvul.002G252700, Phvul.002G258300, Phvul.002G287900, Phvul.002G288900, Phvul.002G295200, Phvul.002G299100, Phvul.002G312500, Phvul.002G317800, Phvul.002G318500, Phvul.002G321500, Phvul.002G323800,
Phvul.002G333000, Phvul.003G024600, Phvul.003G027600, Phvul.003G027900, Phvul.003G031000, Phvul.003G038500, Phvul.003G039800, Phvul.003G039900, Phvul.003G052400, Phvul.003G053700, Phvul.003G068300, Phvul.003G102100, Phvul.003G102200, Phvul.003G113300, Phvul.003G121900, Phvul.003G124700, Phvul.003G141800, Phvul.003G143000, Phvul.003G152200, Phvul.003G159500, Phvul.003G162700, Phvul.003G163700, Phvul.003G165000, Phvul.003G165300, Phvul.003G171500,
Phvul.003G174000, Phvul.003G175000, Phvul.003G180600, Phvul.003G185300, Phvul.003G191700, Phvul.003G192600, Phvul.003G196000, Phvul.003G253900, Phvul.003G259600, Phvul.003G273500, Phvul.003G296700, Phvul.004G005500, Phvul.004G008600, Phvul.004G014000, Phvul.004G026000, Phvul.004G031500, Phvul.004G032000, Phvul.004G034200, Phvul.004G042000, Phvul.004G043800, Phvul.004G053600, Phvul.004G082600, Phvul.004G082700, Phvul.004G086300, Phvul.004G092700,
Phvul.004G092900, Phvul.004G093200, Phvul.004G109400, Phvul.004G137100, Phvul.004G139500, Phvul.004G143500, Phvul.004G145100, Phvul.004G150000, Phvul.004G156000, Phvul.004G161900, Phvul.004G162800, Phvul.004G163300, Phvul.004G164700, Phvul.004G171300, Phvul.004G172000, Phvul.004G172900, Phvul.004G173100, Phvul.004G174700, Phvul.005G003500, Phvul.005G024300, Phvul.005G036900, Phvul.005G039100, Phvul.005G047600, Phvul.005G048800, Phvul.005G056100,
Phvul.005G067600, Phvul.005G069400, Phvul.005G071700, Phvul.005G074100, Phvul.005G092800, Phvul.005G094600, Phvul.005G105300, Phvul.005G169600, Phvul.005G172800, Phvul.005G175000, Phvul.005G180700, Phvul.005G182900, Phvul.006G005900, Phvul.006G009700, Phvul.006G058900, Phvul.006G064100, Phvul.006G064900, Phvul.006G065400, Phvul.006G075000, Phvul.006G079300, Phvul.006G087500, Phvul.006G088500, Phvul.006G096800, Phvul.006G100100, Phvul.006G106500,
Phvul.006G115800, Phvul.006G133700, Phvul.006G141700, Phvul.006G149700, Phvul.006G150300, Phvul.006G163900, Phvul.006G174700, Phvul.006G178900, Phvul.006G184700, Phvul.006G185200, Phvul.006G190600, Phvul.006G196800, Phvul.006G219200, Phvul.006G220400, Phvul.007G002400, Phvul.007G015300, Phvul.007G020900, Phvul.007G026900, Phvul.007G049700, Phvul.007G057900, Phvul.007G062500, Phvul.007G066500, Phvul.007G071100, Phvul.007G082300, Phvul.007G084400,
Phvul.007G084600, Phvul.007G085600, Phvul.007G086800, Phvul.007G088000, Phvul.007G094700, Phvul.007G095000, Phvul.007G097100, Phvul.007G102000, Phvul.007G104900, Phvul.007G108300, Phvul.007G110400, Phvul.007G111300, Phvul.007G133100, Phvul.007G138900, Phvul.007G146300, Phvul.007G148800, Phvul.007G153800, Phvul.007G164900, Phvul.007G173700, Phvul.007G176600, Phvul.007G177400, Phvul.007G188500, Phvul.007G190100, Phvul.007G192200, Phvul.007G197100,
Phvul.007G201000, Phvul.007G201800, Phvul.007G228700, Phvul.007G247300, Phvul.007G258000, Phvul.007G262300, Phvul.007G265300, Phvul.007G271200, Phvul.007G280100, Phvul.008G004200, Phvul.008G008200, Phvul.008G014600, Phvul.008G034800, Phvul.008G035600, Phvul.008G051200, Phvul.008G061000, Phvul.008G079000, Phvul.008G115700, Phvul.008G117800, Phvul.008G125400, Phvul.008G137400, Phvul.008G144700, Phvul.008G145100, Phvul.008G158500, Phvul.008G161100,
Phvul.008G172700, Phvul.008G179500, Phvul.008G183800, Phvul.008G184100, Phvul.008G192800, Phvul.008G202600, Phvul.008G203500, Phvul.008G212100, Phvul.008G235800, Phvul.008G239000, Phvul.008G240700, Phvul.008G243000, Phvul.008G246000, Phvul.008G253400, Phvul.008G272600, Phvul.008G274900, Phvul.008G282100, Phvul.008G292900, Phvul.009G006900, Phvul.009G023100, Phvul.009G023500, Phvul.009G028700, Phvul.009G032500, Phvul.009G067100, Phvul.009G073300,
Phvul.009G083000, Phvul.009G084400, Phvul.009G094200, Phvul.009G096800, Phvul.009G096900, Phvul.009G102400, Phvul.009G107600, Phvul.009G110500, Phvul.009G114400, Phvul.009G115500, Phvul.009G130000, Phvul.009G146300, Phvul.009G148300, Phvul.009G157800, Phvul.009G173000, Phvul.009G178500, Phvul.009G189200, Phvul.009G201600, Phvul.009G202200, Phvul.009G209700, Phvul.009G218900, Phvul.009G235400, Phvul.009G249400, Phvul.010G012500, Phvul.010G026800,
Phvul.010G040300, Phvul.010G052300, Phvul.010G070800, Phvul.010G072900, Phvul.010G090300, Phvul.010G092100, Phvul.010G108400, Phvul.010G117600, Phvul.010G124700, Phvul.010G146300, Phvul.010G147100, Phvul.010G155400, Phvul.010G165600, Phvul.011G000800, Phvul.011G017800, Phvul.011G026700, Phvul.011G037900, Phvul.011G039900, Phvul.011G040700, Phvul.011G042600, Phvul.011G062700, Phvul.011G068000, Phvul.011G082200, Phvul.011G089900, Phvul.011G099000,
Phvul.011G100300, Phvul.011G141500, Phvul.011G159500, Phvul.011G165000, Phvul.011G184300, Phvul.011G187400, Phvul.011G212600, Phvul.L002200, Phvul.L003100
